MapMan bin: Enzyme classification > EC_4 lyases > EC_4.1 carbon-carbon lyase
Species: Petunia axillaris
Database: MapMan bin assignment (PLAZA 5.0)
Identifier: 50.4.1
Parent bin: Enzyme classification > EC_4 lyases

Genes assigned to this bin (5):
Peaxi162Scf00014g00030 Peaxi162Scf00232g00116 Peaxi162Scf00432g00054 Peaxi162Scf00538g00234 Peaxi162Scf00540g10015
